One subsystem of Photobacterium_phosphoreum_S19_bc15_testmultiplegenomes (TheMEMOLab/SalmonMicrobialGenomeAtlas_SMGA), a genome-scale metabolic model of Photobacterium phosphoreum: 4 reactions and 4 genes.

- Adenine + 5-Phospho-alpha-D-ribose 1-diphosphate → AMP + Diphosphate in the cytosol. Adenine Phosphoribosyltransferase (EC 2.4.2.7, 2.4.2.8), encoded by Photobacterium_phosphoreum_S19_bc15__testmultiplegenomes.RAST.CDS.2524.
- Guanine + 5-Phospho-alpha-D-ribose 1-diphosphate → GMP + Diphosphate in the cytosol. Guanine Phosphoribosyltransferase (EC 2.4.2.22, 2.4.2.7, 2.4.2.8), encoded by Photobacterium_phosphoreum_S19_bc15__testmultiplegenomes.RAST.CDS.746 or Photobacterium_phosphoreum_S19_bc15__testmultiplegenomes.RAST.CDS.2711.
- Hypoxanthine + 5-Phospho-alpha-D-ribose 1-diphosphate → IMP + Diphosphate in the cytosol. Hypoxanthine Phosphoribosyltransferase (Hypoxanthine) (EC 2.4.2.8), encoded by Photobacterium_phosphoreum_S19_bc15__testmultiplegenomes.RAST.CDS.746.
- 5-Phospho-alpha-D-ribose 1-diphosphate + uracil → Diphosphate + UMP in the cytosol. uracil phosphoribosyltransferase (EC 2.4.2.9), encoded by Photobacterium_phosphoreum_S19_bc15__testmultiplegenomes.RAST.CDS.973.

Genes: Photobacterium_phosphoreum_S19_bc15__testmultiplegenomes.RAST.CDS.2524, Photobacterium_phosphoreum_S19_bc15__testmultiplegenomes.RAST.CDS.746, Photobacterium_phosphoreum_S19_bc15__testmultiplegenomes.RAST.CDS.2711, Photobacterium_phosphoreum_S19_bc15__testmultiplegenomes.RAST.CDS.973

Subsystem: Nucleotide salvage pathway